A KEGG organism pathway
Organism: Pongo pygmaeus (Bornean orangutan) (Eukaryotes > Animals > Mammals > Primates)
Genes are placed on KEGG's reference pathway by orthology. The organism may not use every step.

[Interactions and regulation (reference wiring, genes placed by orthology)]
- The complex of KLRD1 + KLRC1 activates PTPN6 and PTPN11/129033816 [PTPN11].
- PTPN11/129033816 [PTPN11] inhibits VAV1/VAV3/VAV2, LCP2 and LAT/LAT2 by dephosphorylation.
- LCP2 activates GRB2.
- GRB2 activates SOS2/SOS1.
- SOS2/SOS1 activates HRAS/KRAS/NRAS.
- HRAS/KRAS/NRAS activates BRAF/RAF1/ARAF.
- BRAF/RAF1/ARAF activates MAP2K1/MAP2K2 by phosphorylation.
- MAP2K1/MAP2K2 activates MAPK3/MAPK1 by phosphorylation.
- MAPK3/MAPK1 acts indirectly on TNF, CSF2 and IFNG.
- IFNG activates IFNGR1/IFNGR2 and IFNAR1 group (IFNAR1, IFNAR2, IFNGR1, IFNGR2).
- IFNAR1 group acts indirectly on TNFSF10.
- TNFSF10 activates TNFRSF10A/TNFRSF10B.
- VAV1/VAV3/VAV2 activates RAC1 group (RAC1, RAC2, RAC3, 129024652 [RAC1]).
- RAC1 group activates PAK1.
- PAK1 activates MAP2K1/MAP2K2 by phosphorylation.
- LAT/LAT2 activates GRB2.
- PTPN6 inhibits VAV1/VAV3/VAV2, LCP2 and LAT/LAT2 by dephosphorylation.
- ICAM1/ICAM2 activates the complex of ITGAL + ITGB2.
- ICAM1/ICAM2 activates the complex of ITGB2 + ITGAL.
- The complex of ITGB2 + ITGAL activates PTK2B and VAV1/VAV3/VAV2.
- PTK2B activates RAC1 group.
- LCK activates TYROBP by phosphorylation.
- TYROBP activates ZAP70 and SYK.
- TYROBP binds the complex of KLRD1 + KLRC2 and NCR2.
- SYK activates PIK3CD group (PIK3CD, PIK3CB, PIK3CA, PIK3R2, PIK3R1, PIK3R3) and SHC1 group (SHC1, SHC2, SHC3, SHC4).
- SYK activates LCP2, LAT/LAT2 and LAT by phosphorylation.
- SHC1 group activates GRB2.
- PIK3CD group activates RAC1 group.
- LAT activates GRB2 and PLCG1/PLCG2.
- ZAP70 activates PIK3CD group and SHC1 group.
- ZAP70 activates LCP2, LAT/LAT2 and LAT by phosphorylation.
- SH3BP2 binds VAV1/VAV3/VAV2 and PLCG1/PLCG2.
- PLCG1/PLCG2 activates VAV1/VAV3/VAV2.
- FYN activates TYROBP, FCER1G and CD247 by phosphorylation.
- CD247 activates ZAP70 and SYK.
- CD247 binds NCR1, 129036148 [FCGR3] and NCR3.
- FCER1G activates ZAP70 and SYK.
- FCER1G binds NCR1, 129036148 [FCGR3] and NCR3.
- RAET1E/129038684 [RAET1] activates KLRK1.
- MICB/129038844 [MIC] activates KLRK1.
- ULBP3 group (ULBP3, ULBP1, 129039271 [ULBP], 129039401 [ULBP]) activates KLRK1.
- CD48 activates CD244.
- CD244 activates SH2D1B, SH2D1A and LAT.
- SH2D1A activates FYN.
- FYN activates CD244 by phosphorylation.
- HCST activates PLCG1/PLCG2, PIK3CD group and GRB2.
- HCST binds KLRK1.
- PPP3CA group (PPP3CA, PPP3CC, PPP3CB, PPP3R1, PPP3R2) activates NFATC2/NFATC1 by dephosphorylation.
- NFATC2/NFATC1 acts indirectly on TNF and CSF2.
- IFNG group (IFNG, IFNA2, IFNA6, IFNA8, IFNA21, IFNB1, 129043459 [IFNA], 129044025 [IFNA], 129044032 [IFNA], 129044045 [IFNA], 129044058 [IFNA], 129044063 [IFNA], 129044064 [IFNA], 129044068 [IFNA], 129044073 [IFNA], 129044074 [IFNA], 129044156 [IFNA]) activates IFNAR1 group.
- GZMB activates CASP3 and BID.

[Genes]
- PIK3CD (129008277): (RefSeq) phosphatidylinositol 4,5-bisphosphate 3-kinase catalytic subunit delta isoform isoform X1 [K00922; EC 2.7.1.153]
- PIK3CB (129033450): (RefSeq) phosphatidylinositol 4,5-bisphosphate 3-kinase catalytic subunit beta isoform isoform X1 [K00922; EC 2.7.1.153]
- PIK3CA (129034089): (RefSeq) phosphatidylinositol 4,5-bisphosphate 3-kinase catalytic subunit alpha isoform [K00922; EC 2.7.1.153]
- PLCG1 (129021640): (RefSeq) 1-phosphatidylinositol 4,5-bisphosphate phosphodiesterase gamma-1 isoform X1 [K01116; EC 3.1.4.11]
- GZMB (129012696): (RefSeq) granzyme B [K01353; EC 3.4.21.79]
- CASP3 (129034663): (RefSeq) caspase-3 [K02187; EC 3.4.22.56]
- PIK3R2 (129020276): phosphoinositide-3-kinase regulatory subunit alpha/beta/delta [K02649]
- PIK3R1 (129036613): phosphoinositide-3-kinase regulatory subunit alpha/beta/delta [K02649]
- PIK3R3 (129037454): phosphoinositide-3-kinase regulatory subunit alpha/beta/delta [K02649]
- PRKCA (129018207): (RefSeq) protein kinase C alpha type isoform X1 [K02677; EC 2.7.11.13]
- HRAS (129007179): GTPase HRas [K02833]
- SOS2 (129012193): son of sevenless [K03099]
- SOS1 (129030297): son of sevenless [K03099]
- TNF (129038427): (RefSeq) tumor necrosis factor isoform X1 [K03156]
- PPP3CA (129034686): (RefSeq) protein phosphatase 3 catalytic subunit alpha isoform X1 [K04348; EC 3.1.3.16]
- PPP3CC (129042332): (RefSeq) serine/threonine-protein phosphatase 2B catalytic subunit gamma isoform isoform X1 [K04348; EC 3.1.3.16]
- PPP3CB (129045259): (RefSeq) serine/threonine-protein phosphatase 2B catalytic subunit beta isoform isoform X1 [K04348; EC 3.1.3.16]
- GRB2 (129016725): growth factor receptor-bound protein 2 [K04364]
- BRAF (129041333): (RefSeq) serine/threonine-protein kinase B-raf isoform X4 [K04365; EC 2.7.11.1]
- RAF1 (129032695): (RefSeq) RAF proto-oncogene serine/threonine-protein kinase isoform X1 [K04366; EC 2.7.11.1]
- MAP2K1 (129014430): (RefSeq) dual specificity mitogen-activated protein kinase kinase 1 [K04368; EC 2.7.12.2]
- MAP2K2 (129020439): (RefSeq) dual specificity mitogen-activated protein kinase kinase 2 [K04369; EC 2.7.12.2]
- MAPK3 (129015849): (RefSeq) mitogen-activated protein kinase 3 [K04371; EC 2.7.11.24]
- MAPK1 (129022833): (RefSeq) mitogen-activated protein kinase 1 [K04371; EC 2.7.11.24]
- FASLG (129012290): (RefSeq) tumor necrosis factor ligand superfamily member 6 isoform X1 [K04389]
- 129024652: Ras-related C3 botulinum toxin substrate 1 [K04392]
- RAC1 (129041044): Ras-related C3 botulinum toxin substrate 1 [K04392]
- PAK1 (129007242): (RefSeq) serine/threonine-protein kinase PAK 1 [K04409; EC 2.7.11.1]
- NFATC1 (129018951): nuclear factor of activated T-cells, cytoplasmic 1 [K04446]
- IFNG (129010659): (RefSeq) interferon gamma [K04687]
- TNFSF10 (129033824): (RefSeq) tumor necrosis factor ligand superfamily member 10 [K04721]
- TNFRSF10A (129042257): tumor necrosis factor receptor superfamily member 10A/B [K04722]
- TNFRSF10B (129042343): tumor necrosis factor receptor superfamily member 10A/B [K04722]
- BID (129023041): BH3 interacting domain death agonist [K04726]
- IFNAR1 (129022266): interferon receptor 1 [K05130]
- IFNAR2 (129022264): interferon receptor 2 [K05131]
- IFNGR1 (129038552): interferon gamma receptor 1 [K05132]
- IFNGR2 (129022516): interferon gamma receptor 2 [K05133]
- 129043459: interferon alpha-10-like [K05414]
- 129044025: interferon alpha-10 [K05414]
- 129044032: interferon alpha-14 [K05414]
- 129044045: interferon alpha-5 [K05414]
- IFNA2 (129044048): (RefSeq) interferon alpha-2 [K05414]
- IFNA6 (129044057): (RefSeq) interferon alpha-6 [K05414]
- 129044058: interferon alpha-1/13 [K05414]
- IFNA8 (129044062): (RefSeq) interferon alpha-8 [K05414]
- 129044063: interferon alpha-16 [K05414]
- 129044064: interferon alpha-10-like [K05414]
- 129044068: interferon alpha-4-like [K05414]
- IFNA21 (129044069): (RefSeq) interferon alpha-21 [K05414]
- 129044073: interferon alpha-4-like [K05414]
- 129044074: interferon alpha-4-like [K05414]
- 129044156: interferon alpha-1/13-like [K05414]
- IFNB1 (129044486): (RefSeq) interferon beta [K05415]
- CSF2 (129037392): (RefSeq) granulocyte-macrophage colony-stimulating factor [K05427]
- PTPN6 (129010364): (RefSeq) tyrosine-protein phosphatase non-receptor type 6 isoform X1 [K05697; EC 3.1.3.48]
- FYN (129038269): (RefSeq) tyrosine-protein kinase Fyn isoform X1 [K05703; EC 2.7.10.2]
- ITGAL (129015314): integrin alpha L [K05718]
- VAV1 (129020792): guanine nucleotide exchange factor VAV [K05730]
- VAV3 (129040392): guanine nucleotide exchange factor VAV [K05730]
- VAV2 (129043434): guanine nucleotide exchange factor VAV [K05730]
- SYK (129043982): (RefSeq) tyrosine-protein kinase SYK isoform X1 [K05855; EC 2.7.10.2]
- LCK (129020410): (RefSeq) tyrosine-protein kinase Lck isoform X1 [K05856; EC 2.7.10.2]
- PLCG2 (129015232): (RefSeq) 1-phosphatidylinositol 4,5-bisphosphate phosphodiesterase gamma-2 isoform X1 [K05859; EC 3.1.4.11]
- PTK2B (129043148): (RefSeq) protein-tyrosine kinase 2-beta isoform X1 [K05871; EC 2.7.10.2]
- PPP3R1 (129026779): (RefSeq) calcineurin subunit B type 1 [K06268]
- PPP3R2 (129044302): (RefSeq) calcineurin subunit B type 2 [K06268]
- SHC1 (129018416): SHC-transforming protein 1 [K06279]
- CD247 (129021205): CD3Z antigen, zeta polypeptide [K06453]
- 129036148: low affinity immunoglobulin gamma Fc receptor III [K06463]
- ITGB2 (129022408): integrin beta 2 [K06464]
- CD48 (129041683): CD48 antigen [K06479]
- ICAM1 (129020290): (RefSeq) intercellular adhesion molecule 1 [K06490]
- KLRD1 (129009764): (RefSeq) natural killer cells antigen CD94 isoform X1 [K06516]
- ICAM2 (129017959): (RefSeq) intercellular adhesion molecule 2 [K06523]
- KLRC1 (129010158): (RefSeq) NKG2-A\/NKG2-B type II integral membrane protein [K06541]
- CD244 (129012316): natural killer cell receptor 2B4 [K06582]
- KLRK1 (129010155): (RefSeq) NKG2-D type II integral membrane protein [K06728]
- NCR1 (129020037): natural cytotoxicity triggering receptor 1 [K06741]
- NCR2 (129038507): natural cytotoxicity triggering receptor 2 [K06742]
- NCR3 (129038793): natural cytotoxicity triggering receptor 3 [K06743]
- PTPN11 (129009931): (RefSeq) tyrosine-protein phosphatase non-receptor type 11 isoform X1 [K07293; EC 3.1.3.48]
- 129033816: LOW QUALITY PROTEIN: tyrosine-protein phosphatase non-receptor type 11-like [K07293; EC 3.1.3.48]
- ZAP70 (129030523): tyrosine-protein kinase ZAP-70 [K07360; EC 2.7.10.2]
- LCP2 (129036817): lymphocyte cytosolic protein 2 [K07361]
- LAT (129015816): linker for activation of T cells family member 1 [K07362]
- PRF1 (129006066): perforin 1 [K07818]
- KRAS (129009714): GTPase KRas [K07827]
- NRAS (129019833): GTPase NRas [K07828]
- RAC2 (129023033): Ras-related C3 botulinum toxin substrate 2 [K07860]
- RAC3 (129017182): Ras-related C3 botulinum toxin substrate 3 [K07861]
- FCER1G (129038559): high affinity immunoglobulin epsilon receptor subunit gamma [K07983]
- SH3BP2 (129035779): SH3-domain binding protein 2 [K07984]
- 129038844: MHC class I-related protein [K07985]
- MICB (129038847): MHC class I-related protein [K07985]
- ULBP3 (129038544): UL16 binding protein [K07986]
- ULBP1 (129039260): UL16 binding protein [K07986]
- 129039271: UL16 binding protein [K07986]
- 129039401: UL16 binding protein [K07986]
- 129038684: retinoic acid early transcript 1 [K07987]
- RAET1E (129038685): retinoic acid early transcript 1 [K07987]
- HCST (129019531): hematopoietic cell signal transducer [K07988]
- SH2D1B (129019110): SH2 domain-containing protein 1B [K07989]
- SH2D1A (129025058): SH2 domain-containing protein 1A [K07990]
- TYROBP (129019532): TYRO protein tyrosine kinase binding protein [K07992]
- ARAF (129024440): (RefSeq) serine/threonine-protein kinase A-Raf isoform X2 [K08845; EC 2.7.11.1]
- NFATC2 (129021828): nuclear factor of activated T-cells, cytoplasmic 2 [K17332]
- SHC2 (129026077): SHC-transforming protein 2 [K17447]
- SHC3 (129044343): SHC-transforming protein 3 [K17448]
- SHC4 (129014141): SHC-transforming protein 4 [K17449]
- PRKCB (129015694): (RefSeq) protein kinase C beta type isoform X1 [K19662; EC 2.7.11.13]
- PRKCG (129019849): (RefSeq) protein kinase C gamma type [K19663; EC 2.7.11.13]
- KLRC2 (129010157): (RefSeq) NKG2-C type II integral membrane protein isoform X1 [K24233]
- LAT2 (129040226): linker for activation of T-cells family member 2 [K26356]

The pathway described above: Natural killer cell mediated cytotoxicity - Pongo pygmaeus (Bornean orangutan)
KEGG pathway ppyg04650
Class: Organismal Systems > Immune system

Natural killer (NK) cells are lymphocytes of the innate immune system that are involved in early defenses against both allogeneic (nonself) cells and autologous cells undergoing various forms of stress, such as infection with viruses, bacteria, or parasites or malignant transformation. Although NK cells do not express classical antigen receptors of the immunoglobulin gene family, such as the antibodies produced by B cells or the T cell receptor expressed by T cells, they are equipped with various receptors whose engagement allows them to discriminate between target and nontarget cells. Activating receptors bind ligands on the target cell surface and trigger NK cell activation and target cell lysis. However Inhibitory receptors recognize MHC class I molecules (HLA) and inhibit killing by NK cells by overruling the actions of the activating receptors. This inhibitory signal is lost when the target cells do not express MHC class I and perhaps also in cells infected with virus, which might inhibit MHC class I exprssion or alter its conformation. The mechanism of NK cell killing is the same as that used by the cytotoxic T cells generated in an adaptive immune response; cytotoxic granules are released onto the surface of the bound target cell, and the effector proteins they contain penetrate the cell membrane and induce programmed cell death.
